Organism: Actinidia chinensis
Source: MapMan bin assignment (PLAZA 5.0)

Genes assigned to this bin (3):
- Actinidia05917
- Actinidia36194
- Actinidia36788

MapMan bin: Protein biosynthesis > organelle machinery > plastidial ribosome > small ribosomal subunit proteome > component psRPS21 or mtRPS21
Identifier: 17.7.2.2.21
Parent bin: Protein biosynthesis > organelle machinery > plastidial ribosome > small ribosomal subunit proteome
